Organism: Sungouiella intermedia. Proteins placed by automatic annotation (unreviewed entries).

Sub-pathway: sulfite from sulfate
Step 1 of 3: sulfate adenylyltransferase (EC 2.7.7.4). Genes: MET3 (SAMEA4029010_CIC11G00000005199, A0A1L0DY45)
  sulfate + ATP + H(+) = adenosine 5'-phosphosulfate + diphosphate [RHEA:18133]
Step 2 of 3: adenylyl-sulfate kinase (EC 2.7.1.25). Genes: SAMEA4029010_CIC11G00000002633 (A0A1L0D8H0)
  adenosine 5'-phosphosulfate + ATP = 3'-phosphoadenylyl sulfate + ADP + H(+) [RHEA:24152]

Pathway: hydrogen sulfide biosynthesis (sulfur metabolism) in Sungouiella intermedia.
